Photosynthesis > photophosphorylation > photosystem II > photosynthetic acclimation > acclimation factor activities > light-responsive regulatory protein (SEP)
Chenopodium quinoa, MapMan bin assignment (PLAZA 5.0)

Identifier: 1.1.1.5.5.3
Parent bin: Photosynthesis > photophosphorylation > photosystem II > photosynthetic acclimation > acclimation factor activities

Genes assigned to this bin (8):
AUR62040282, AUR62025539, LOC110703194, AUR62039974, LOC110724071, AUR62039109, AUR62010281, LOC110684707
